MapMan bin: Cell cycle organisation > DNA replication > initiation > GINS DNA replication fork maintenance complex > component SLD5
Species: Oryza brachyantha
Database: MapMan bin assignment (PLAZA 5.0)
Identifier: 13.2.2.5.4
Parent bin: Cell cycle organisation > DNA replication > initiation > GINS DNA replication fork maintenance complex

Genes assigned to this bin (1):
- LOC102711068 (DNA replication complex GINS protein SLD5)
